A KEGG organism pathway
Organism: Pseudomonas lundensis (Prokaryotes > Bacteria > other Gammaproteobacteria > Pseudomonas)
Genes are placed on KEGG's reference pathway by orthology. The organism may not use every step.

[Reaction sequence 1]
Step 1: Cob(II)yrinate a,c diamide => Adenosyl cobyrinate a,c diamide. 2 ATP + 2 Cob(II)yrinate a,c diamide + [Reduced NADPH---hemoprotein reductase] <=> 2 Triphosphate + 2 Adenosyl cobyrinate a,c diamide + [Oxidized NADPH---hemoprotein reductase] (R12184, EC 2.5.1.17). Catalysed by cob(I)alamin adenosyltransferase: AA042_16965; cob(I)alamin adenosyltransferase: AA042_03945.
Step 2: Adenosyl cobyrinate a,c diamide => Adenosyl cobyrinate hexaamide. Adenosyl cobyrinate a,c diamide + 4 L-Glutamine + 4 ATP + 4 H2O <=> Adenosyl cobyrinate hexaamide + 4 L-Glutamate + 4 Orthophosphate + 4 ADP (R05225, EC 6.3.5.10). Catalysed by adenosylcobyric acid synthase: AA042_03920.
Step 3: Adenosyl cobyrinate hexaamide => Adenosyl cobinamide. ATP + Adenosyl cobyrinate hexaamide + (R)-1-Aminopropan-2-ol <=> ADP + Orthophosphate + Adenosyl cobinamide (R07302, EC 6.3.1.10). Catalysed by cobalamin biosynthesis protein CobC: AA042_03925; adenosylcobinamide-phosphate synthase: AA042_03930.
Step 4: Adenosyl cobinamide => Adenosyl cobinamide phosphate. Adenosyl cobinamide + ATP <=> Adenosyl cobinamide phosphate + ADP (R05221, EC 2.7.1.156). Catalysed by adenosylcobinamide kinase / adenosylcobinamide-phosphate guanylyltransferase: AA042_03915. Alternatively: Adenosyl cobinamide + GTP <=> Adenosyl cobinamide phosphate + GDP (R06558, EC 2.7.1.156). Catalysed by adenosylcobinamide kinase / adenosylcobinamide-phosphate guanylyltransferase: AA042_03915.
  Alternative to steps 3-4: Adenosyl cobyrinate hexaamide => Adenosyl cobinamide phosphate. Adenosyl cobyrinate hexaamide + D-1-Aminopropan-2-ol O-phosphate + ATP <=> Adenosyl cobinamide phosphate + ADP + Orthophosphate (R06529, EC 6.3.1.10). Catalysed by cobalamin biosynthesis protein CobC: AA042_03925; adenosylcobinamide-phosphate synthase: AA042_03930.
Step 5: Adenosyl cobinamide phosphate => Adenosine-GDP-cobinamide. Adenosyl cobinamide phosphate + GTP <=> Adenosine-GDP-cobinamide + Diphosphate (R05222, EC 2.7.7.62). Catalysed by adenosylcobinamide kinase / adenosylcobinamide-phosphate guanylyltransferase: AA042_03915.
Step 6: New starting compound: Dimethylbenzimidazole => N1-(5-Phospho-alpha-D-ribosyl)-5,6-dimethylbenzimidazole. Nicotinate D-ribonucleotide + Dimethylbenzimidazole <=> Nicotinate + N1-(5-Phospho-alpha-D-ribosyl)-5,6-dimethylbenzimidazole + H+ (R04148, EC 2.4.2.21). Catalysed by nicotinate-nucleotide--dimethylbenzimidazole phosphoribosyltransferase: AA042_03910.
Step 7: N1-(5-Phospho-alpha-D-ribosyl)-5,6-dimethylbenzimidazole => alpha-Ribazole. N1-(5-Phospho-alpha-D-ribosyl)-5,6-dimethylbenzimidazole + H2O <=> alpha-Ribazole + Orthophosphate (R04594, EC 3.1.3.73). Catalysed by alpha-ribazole phosphatase: AA042_03905.
Step 8: Adenosine-GDP-cobinamide + alpha-Ribazole => Cobamide coenzyme. Cobamide coenzyme + GMP <=> Adenosine-GDP-cobinamide + alpha-Ribazole (R05223, EC 2.7.8.26). Catalysed by adenosylcobinamide-GDP ribazoletransferase: AA042_03900.

[Reaction sequence 2 (genes listed for only part of it)]
Step 1: L-Glutamate => L-Glutamyl-tRNA(Glu). tRNA(Glu) + L-Glutamate + ATP <=> L-Glutamyl-tRNA(Glu) + Diphosphate + AMP (R05578, EC 6.1.1.17). Catalysed by glutamyl-tRNA synthetase: AA042_01120.
Step 2: L-Glutamyl-tRNA(Glu) => (S)-4-Amino-5-oxopentanoate. L-Glutamyl-tRNA(Glu) + NADPH + H+ <=> (S)-4-Amino-5-oxopentanoate + tRNA(Glu) + NADP+ (R04109, EC 1.2.1.70). Catalysed by glutamyl-tRNA reductase: AA042_14480.
Step 3: (S)-4-Amino-5-oxopentanoate => 5-Aminolevulinate. 5-Aminolevulinate <=> (S)-4-Amino-5-oxopentanoate (R02272, EC 5.4.3.8). Catalysed by glutamate-1-semialdehyde 2,1-aminomutase: AA042_06695.
Step 4: 5-Aminolevulinate => Porphobilinogen. 2 5-Aminolevulinate <=> Porphobilinogen + 2 H2O (R00036, EC 4.2.1.24). Catalysed by porphobilinogen synthase: AA042_20915.
Step 5: Porphobilinogen => Hydroxymethylbilane. 4 Porphobilinogen + H2O <=> Hydroxymethylbilane + 4 Ammonia (R00084, EC 2.5.1.61). Catalysed by hydroxymethylbilane synthase: AA042_11040.
Step 6: Hydroxymethylbilane => Uroporphyrinogen III. Reaction R03165. No gene is listed for this step.
Step 7: Uroporphyrinogen III => Coproporphyrinogen III. Uroporphyrinogen III <=> Coproporphyrinogen III + 4 CO2 (R03197, EC 4.1.1.37). Catalysed by uroporphyrinogen decarboxylase: AA042_12020.
Step 8: Coproporphyrinogen III => Protoporphyrinogen IX. Coproporphyrinogen III + Oxygen <=> Protoporphyrinogen IX + 2 CO2 + 2 H2O (R03220, EC 1.3.3.3). Catalysed by coproporphyrinogen III oxidase: AA042_10285. Alternatively: Coproporphyrinogen III + 2 S-Adenosyl-L-methionine <=> Protoporphyrinogen IX + 2 CO2 + 2 L-Methionine + 2 5'-Deoxyadenosine (R06895, EC 1.3.98.3). Catalysed by oxygen-independent coproporphyrinogen III oxidase: AA042_01660.
Step 9: Protoporphyrinogen IX => Protoporphyrin. Protoporphyrinogen IX + 3 Acceptor <=> Protoporphyrin + 3 Reduced acceptor (R12605, EC 1.3.99.-). Catalysed by protoporphyrinogen IX oxidase: AA042_07610.
Step 10: Protoporphyrin => Heme. Protoporphyrin + Fe2+ <=> Heme + 2 H+ (R00310, EC 4.98.1.1). Catalysed by protoporphyrin/coproporphyrin ferrochelatase: AA042_14565.

[Reaction sequence 3 (genes listed for only part of it)]
Step 1: Uroporphyrinogen III => Precorrin 2. 2 S-Adenosyl-L-methionine + Uroporphyrinogen III <=> 2 S-Adenosyl-L-homocysteine + Precorrin 2 (R03194, EC 2.1.1.107). Catalysed by uroporphyrin-III C-methyltransferase / precorrin-2 dehydrogenase / sirohydrochlorin ferrochelatase: AA042_02035; uroporphyrin-III C-methyltransferase: AA042_11045.
Step 2: Precorrin 2 => Precorrin 3A. S-Adenosyl-L-methionine + Precorrin 2 <=> S-Adenosyl-L-homocysteine + Precorrin 3A + H+ (R03948, EC 2.1.1.130). Catalysed by precorrin-2/cobalt-factor-2 C20-methyltransferase: AA042_13095.
Step 3: Precorrin 3A => Precorrin 3B. Precorrin 3A + Oxygen + NADH + H+ <=> Precorrin 3B + NAD+ + H2O (R05217, EC 1.14.13.83). Catalysed by precorrin-3B synthase: AA042_13085.
Step 4: Precorrin 3B => Precorrin 4. S-Adenosyl-L-methionine + Precorrin 3B <=> S-Adenosyl-L-homocysteine + Precorrin 4 (R05180, EC 2.1.1.131). Catalysed by cobalt-precorrin 5A hydrolase / cobalt-factor III methyltransferase / precorrin-3B C17-methyltransferase: AA042_13100.
Step 5: Precorrin 4 => Precorrin 5. S-Adenosyl-L-methionine + Precorrin 4 <=> S-Adenosyl-L-homocysteine + Precorrin 5 (R05181, EC 2.1.1.133). Catalysed by precorrin-4/cobalt-precorrin-4 C11-methyltransferase: AA042_20060.
Step 6: Precorrin 5 => Precorrin 6X. Precorrin 6X + Acetate + S-Adenosyl-L-homocysteine <=> Precorrin 5 + S-Adenosyl-L-methionine + H2O (R05219, EC 2.1.1.152). Catalysed by precorrin-6A synthase: AA042_20350.
Step 7: Precorrin 6X => Precorrin 6Y. Precorrin 6Y + NADP+ <=> Precorrin 6X + NADPH + H+ (R05150, EC 1.3.1.54). Catalysed by precorrin-6A/cobalt-precorrin-6A reductase: AA042_13065.
Step 8: Precorrin 6Y => Precorrin 8X. Reaction R05149. No gene is listed for this step.
Step 9: Precorrin 8X <=> Hydrogenobyrinate (R05177, EC 5.4.99.61). Catalysed by precorrin-8X/cobalt-precorrin-8 methylmutase: AA042_13090.
Step 10: Hydrogenobyrinate => Hydrogenobyrinate a,c diamide. Hydrogenobyrinate + 2 L-Glutamine + 2 ATP + 2 H2O <=> Hydrogenobyrinate a,c diamide + 2 Orthophosphate + 2 L-Glutamate + 2 ADP (R05224, EC 6.3.5.9). Catalysed by cobyrinic acid a,c-diamide synthase: AA042_03940.
Step 11: Hydrogenobyrinate a,c diamide => Cob(II)yrinate a,c diamide. Reaction R05227. No gene is listed for this step.

[Reaction sequence 4 (genes listed for only part of it)]
Step 1: Uroporphyrinogen III => Precorrin 2. Reaction R03194 (AA042_02035, AA042_11045), as in step 1 of reaction sequence 3.
Step 2: Precorrin 2 => Sirohydrochlorin. Precorrin 2 + NAD+ <=> Sirohydrochlorin + NADH + H+ (R03947, EC 1.3.1.76). Catalysed by uroporphyrin-III C-methyltransferase / precorrin-2 dehydrogenase / sirohydrochlorin ferrochelatase: AA042_02035.
Step 3: Sirohydrochlorin => Cobalt-sirohydrochlorin. Reaction R05807. No gene is listed for this step.
Step 4: Cobalt-sirohydrochlorin => Cobalt-factor III. Cobalt-sirohydrochlorin + S-Adenosyl-L-methionine <=> Cobalt-factor III + S-Adenosyl-L-homocysteine (R05808, EC 2.1.1.151). Catalysed by precorrin-2/cobalt-factor-2 C20-methyltransferase: AA042_13095.
Step 5: Cobalt-factor III => Cobalt-precorrin 4. S-Adenosyl-L-methionine + Cobalt-factor III + Reduced acceptor <=> S-Adenosyl-L-homocysteine + Cobalt-precorrin 4 + Acceptor (R11580, EC 2.1.1.272). Catalysed by cobalt-precorrin 5A hydrolase / cobalt-factor III methyltransferase / precorrin-3B C17-methyltransferase: AA042_13100.
Step 6: Cobalt-precorrin 4 => Cobalt-precorrin 5A. Cobalt-precorrin 4 + S-Adenosyl-L-methionine <=> Cobalt-precorrin 5A + S-Adenosyl-L-homocysteine (R05810, EC 2.1.1.271). Catalysed by precorrin-4/cobalt-precorrin-4 C11-methyltransferase: AA042_20060.
Step 7: Cobalt-precorrin 5A => Cobalt-precorrin 5B. Cobalt-precorrin 5A + H2O <=> Cobalt-precorrin 5B + Acetaldehyde (R07772, EC 3.7.1.12). Catalysed by cobalt-precorrin 5A hydrolase: AA042_20065; cobalt-precorrin 5A hydrolase / cobalt-factor III methyltransferase / precorrin-3B C17-methyltransferase: AA042_13100.
Step 8: Cobalt-precorrin 5B => Cobalt-precorrin 6. Reaction R07773. No gene is listed for this step.
Step 9: Cobalt-precorrin 6 => Cobalt-dihydro-precorrin 6. Cobalt-precorrin 6 + NADH + H+ <=> Cobalt-dihydro-precorrin 6 + NAD+ (R05812, EC 1.3.1.106). Catalysed by precorrin-6A/cobalt-precorrin-6A reductase: AA042_13065.
Step 10: Cobalt-dihydro-precorrin 6 => Cobalt-precorrin 7. Reaction R07774. No gene is listed for this step.
Step 11: Cobalt-precorrin 7 => Cobalt-precorrin 8. Reaction R07775. No gene is listed for this step.
Step 12: Cobalt-precorrin 8 <=> Cobyrinate (R05814, EC 5.4.99.60). Catalysed by precorrin-8X/cobalt-precorrin-8 methylmutase: AA042_13090.
Step 13: Cobyrinate => Cob(II)yrinate a,c diamide. Cobyrinate + 2 L-Glutamine + 2 ATP + 2 H2O <=> Cob(II)yrinate a,c diamide + 2 L-Glutamate + 2 ADP + 2 Orthophosphate (R05815, EC 6.3.5.11). Catalysed by cobyrinic acid a,c-diamide synthase: AA042_03940.

[Further reactions]
  Coproporphyrin III => Fe-coproporphyrin III. Fe-coproporphyrin III + 2 H+ <=> Coproporphyrin III + Fe2+ (R11329, EC 4.99.1.9). Catalysed by protoporphyrin/coproporphyrin ferrochelatase: AA042_14565.
  Sirohydrochlorin => Siroheme. Siroheme + 2 H+ <=> Fe2+ + Sirohydrochlorin (R02864, EC 4.99.1.4). Catalysed by uroporphyrin-III C-methyltransferase / precorrin-2 dehydrogenase / sirohydrochlorin ferrochelatase: AA042_02035.
  Cob(I)yrinate a,c diamide => Adenosyl cobyrinate a,c diamide. Cob(I)yrinate a,c diamide + ATP <=> Adenosyl cobyrinate a,c diamide + Triphosphate (R05220, EC 2.5.1.17). Catalysed by cob(I)alamin adenosyltransferase: AA042_16965; cob(I)alamin adenosyltransferase: AA042_03945.
  Uroporphyrinogen I => Coproporphyrinogen I. Uroporphyrinogen I <=> Coproporphyrinogen I + 4 CO2 (R04972, EC 4.1.1.37). Catalysed by uroporphyrinogen decarboxylase: AA042_12020.
  Protoporphyrin => Magnesium protoporphyrin. ATP + Protoporphyrin + Magnesium cation + H2O <=> ADP + Orthophosphate + Magnesium protoporphyrin + 2 H+ (R03877, EC 6.6.1.1). Catalysed by magnesium chelatase subunit I: AA042_19800.
  Fe2+ => Fe3+. Oxygen + 4 Fe2+ + 4 H+ <=> 4 Fe3+ + 2 H2O (R00078, EC 1.16.3.1). Catalysed by bacterioferritin: AA042_12895, AA042_04855, AA042_07315.
  Heme => Heme O. Heme + H2O + trans,trans-Farnesyl diphosphate <=> Heme O + Diphosphate (R07411, EC 2.5.1.141). Catalysed by heme o synthase: AA042_05495.
  Heme O => Heme A. Heme O + H2O + 2 Acceptor <=> Heme A + 2 Reduced acceptor (R07412, EC 1.17.99.9). Catalysed by heme a synthase: AA042_09625.
  Heme => Biliverdin-IX-delta + Fe2+. Heme + 3 Reduced acceptor + 3 Oxygen <=> Biliverdin-IX-delta + CO + Fe2+ + 3 Acceptor + 3 H2O (R11816, EC 1.14.99.58). Catalysed by heme oxygenase (biliverdin-IX-beta and delta-forming): AA042_16210; heme oxygenase (biliverdin-IX-beta and delta-forming): AA042_04345.
  Heme => Biliverdin-IX-beta + Fe2+. Heme + 3 Reduced acceptor + 3 Oxygen <=> Biliverdin-IX-beta + CO + Fe2+ + 3 Acceptor + 3 H2O (R11817, EC 1.14.99.58). Catalysed by heme oxygenase (biliverdin-IX-beta and delta-forming): AA042_16210; heme oxygenase (biliverdin-IX-beta and delta-forming): AA042_04345.
  Cob(I)alamin => Cobamide coenzyme. ATP + Cob(I)alamin <=> Triphosphate + Cobamide coenzyme (R01492, EC 2.5.1.17). Catalysed by cob(I)alamin adenosyltransferase: AA042_16965; cob(I)alamin adenosyltransferase: AA042_03945.
  Cobinamide => Adenosyl cobinamide. ATP + Cobinamide <=> Triphosphate + Adenosyl cobinamide (R07268, EC 2.5.1.17). Catalysed by cob(I)alamin adenosyltransferase: AA042_16965; cob(I)alamin adenosyltransferase: AA042_03945.

The pathway described above: Porphyrin metabolism - Pseudomonas lundensis
KEGG pathway plq00860
Class: Metabolism > Metabolism of cofactors and vitamins

[Modules complete in this genome]
  Cobalamin biosynthesis, cobyrinate a,c-diamide => cobalamin (M00122)
